L-kynurenine degradation in Caballeronia cordobensis

Class: Amino-acid degradation. Proteins placed by automatic annotation (unreviewed entries).

Sub-pathway: L-alanine and anthranilate from L-kynurenine
Step 1 of 1: kynureninase (EC 3.7.1.3). Genes: kynU (AWB70_06282, A0A158JD93)
  3-hydroxy-L-kynurenine + H2O = 3-hydroxyanthranilate + L-alanine + H(+) [RHEA:25143]
  L-kynurenine + H2O = anthranilate + L-alanine + H(+) [RHEA:16813]
